# Exopolysaccharide biosynthesis - Mycolicibacterium chubuense
KEGG pathway mcb00543
Organism: Mycolicibacterium chubuense (Prokaryotes > Bacteria > Actinomycetota > Mycolicibacterium)
Projected from a reference pathway through KEGG orthologs, so not all of it need apply to this organism.
Class: Metabolism > Glycan biosynthesis and metabolism

Genes
Mycch_3777: UDP-N-acetylmuramyl pentapeptide phosphotransferase/UDP-N-acetylglucosamine-1-phosphate transferase [K02851; EC 2.7.8.33, 2.7.8.35]
Mycch_4608: glycosyl transferase [K11936; EC 2.4.1.-]
Mycch_4623: glycosyltransferase [K13657; EC 2.4.1.252]
